Organism: Chlamydomonas reinhardtii
Source: MapMan bin assignment (PLAZA 5.0)

Genes assigned to this bin (1):
- CHLRE_06g284700v5 (uncharacterized protein)

MapMan bin: Amino acid metabolism > biosynthesis > pyruvate family > alanine > alanine aminotransferase
Identifier: 4.1.3.1.1
Parent bin: Amino acid metabolism > biosynthesis > pyruvate family > alanine
